Chondroitin sulfate biosynthesis in Owenia fusiformis

Class: Glycan metabolism. Proteins placed by automatic annotation (unreviewed entries).

Member: protein xylosyltransferase (EC 2.4.2.26). Genes: OFUS_LOCUS11207 (A0A8J1XF90)
  L-seryl-[protein] + UDP-alpha-D-xylose = 3-O-(beta-D-xylosyl)-L-seryl-[protein] + UDP + H(+) [RHEA:50192]
